L-isoleucine biosynthesis in Hydrogenovibrio marinus

Class: Amino-acid biosynthesis. Proteins placed by automatic annotation (unreviewed entries).

Sub-pathway: 2-oxobutanoate from L-threonine
Step 1 of 1: threonine ammonia-lyase (EC 4.3.1.19). Genes: ilvA (EI16_10205, A0A067A1Y3)
  L-threonine = 2-oxobutanoate + NH4(+) [RHEA:22108]

Sub-pathway: L-isoleucine from 2-oxobutanoate
Step 1 of 4: acetolactate synthase (EC 2.2.1.6). Genes: EI16_04545 (A0A066ZYZ7), EI16_04540 (A0A066ZZN5)
  2 pyruvate + H(+) = (2S)-2-acetolactate + CO2 [RHEA:25249]
Step 2 of 4: ketol-acid reductoisomerase (NADP(+)) (EC 1.1.1.86); ketol-acid reductoisomerase [NAD(P)(+)] (EC 1.1.1.383). Genes: ilvC (EI16_04535, A0A066ZTG6)
  (2R)-2,3-dihydroxy-3-methylbutanoate + NADP(+) = (2S)-2-acetolactate + NADPH + H(+) [RHEA:22068]
  (2R,3R)-2,3-dihydroxy-3-methylpentanoate + NADP(+) = (S)-2-ethyl-2-hydroxy-3-oxobutanoate + NADPH + H(+) [RHEA:13493]
Step 3 of 4: dihydroxy-acid dehydratase (EC 4.2.1.9). Genes: ilvD (EI16_11660, A0A066ZSU7)
  (2R)-2,3-dihydroxy-3-methylbutanoate = 3-methyl-2-oxobutanoate + H2O [RHEA:24809]
  (2R,3R)-2,3-dihydroxy-3-methylpentanoate = (S)-3-methyl-2-oxopentanoate + H2O [RHEA:27694]
Step 4 of 4: branched-chain-amino-acid transaminase (EC 2.6.1.42). Genes: ilvE (EI16_01520, A0A066ZMG4), ilvE (EI16_11330, A0A067A2H2)
  L-isoleucine + 2-oxoglutarate = (S)-3-methyl-2-oxopentanoate + L-glutamate [RHEA:24801]
  L-valine + 2-oxoglutarate = 3-methyl-2-oxobutanoate + L-glutamate [RHEA:24813]
  L-leucine + 2-oxoglutarate = 4-methyl-2-oxopentanoate + L-glutamate [RHEA:18321]
